UDP-alpha-D-glucuronate biosynthesis in Lutibacter oricola

Class: Nucleotide-sugar biosynthesis. Proteins placed by automatic annotation (unreviewed entries).

Sub-pathway: UDP-alpha-D-glucuronate from UDP-alpha-D-glucose
Step 1 of 1: UDP-glucose 6-dehydrogenase (EC 1.1.1.22). Genes: SAMN05444411_101758 (A0A1H2TND7), SAMN05444411_10349 (A0A1H2YU94)
  UDP-alpha-D-glucose + 2 NAD(+) + H2O = UDP-alpha-D-glucuronate + 2 NADH + 3 H(+) [RHEA:23596]
